# Protein export - Limosilactobacillus oris
KEGG pathway lor03060
Organism: Limosilactobacillus oris (Prokaryotes > Bacteria > Bacilli > Limosilactobacillus)
Projected from a reference pathway through KEGG orthologs, so not all of it need apply to this organism.
Class: Genetic Information Processing > Folding, sorting and degradation

## Genes
* AYI71_11310: preprotein translocase subunit SecY [K03076]
* AYI71_00150: preprotein translocase subunit SecE [K03073]
* AYI71_07940: preprotein translocase subunit SecE [K03073]
* AYI71_07325: preprotein translocase subunit SecG [K03075]
* AYI71_15620: preprotein translocase subunit SecG [K03075]
* AYI71_06720: preprotein translocase subunit YajC [K03210]
* AYI71_04775: hypothetical protein [K03217]
* AYI71_09455: hypothetical protein [K03217]
* AYI71_12445: OxaA precursor [K03217]
* AYI71_02455: preprotein translocase subunit SecA [K03070; EC 7.4.2.8]
* AYI71_07570: preprotein translocase subunit SecA [K03070; EC 7.4.2.8]
* AYI71_01415: signal recognition particle protein [K03106; EC 3.6.5.4]
* AYI71_12765: signal recognition particle protein [K03106; EC 3.6.5.4]
* ffs (AYI71_04440): signal recognition particle sRNA small type [K01983]
* ffs (AYI71_07835): signal recognition particle sRNA small type [K01983]
* AYI71_01405: signal recognition particle-docking protein FtsY [K03110]
* AYI71_12755: signal recognition particle-docking protein FtsY [K03110]
* AYI71_04815: signal peptidase I [K03100; EC 3.4.21.89]
* AYI71_09515: signal peptidase I [K03100; EC 3.4.21.89]
* AYI71_02265: signal peptidase II [K03101; EC 3.4.23.36]
* AYI71_13105: signal peptidase II [K03101; EC 3.4.23.36]
